Purine nucleoside salvage in Torulaspora globosa

Class: Purine metabolism. Proteins placed by automatic annotation (unreviewed entries).

Member: purine-nucleoside phosphorylase (EC 2.4.2.1). Genes: HG536_0B05140 (A0A7G3ZDR3), HG537_0B05100 (A0A7H9HS38)
  a purine D-ribonucleoside + phosphate = a purine nucleobase + alpha-D-ribose 1-phosphate [RHEA:19805]
